UDP-N-acetyl-alpha-D-glucosamine biosynthesis in Sporomusa malonica

Class: Nucleotide-sugar biosynthesis. Proteins placed by automatic annotation (unreviewed entries).

Sub-pathway: UDP-N-acetyl-alpha-D-glucosamine from N-acetyl-alpha-D-glucosamine 1-phosphate
Step 1 of 1: UDP-N-acetylglucosamine diphosphorylase (EC 2.7.7.23); glucosamine-1-phosphate N-acetyltransferase (EC 2.3.1.157). Genes: glmU (SAMN04488500_107198, A0A1W2BJ58)
  N-acetyl-alpha-D-glucosamine 1-phosphate + UTP + H(+) = UDP-N-acetyl-alpha-D-glucosamine + diphosphate [RHEA:13509]
  alpha-D-glucosamine 1-phosphate + acetyl-CoA = N-acetyl-alpha-D-glucosamine 1-phosphate + CoA + H(+) [RHEA:13725]
